EMBL GEMs Brackiella oedipodis DSM 13743: Murein Recycling
Organism: Brackiella oedipodis DSM 13743
32 reactions and 18 genes.
The model file names no subsystems; reactions are grouped by the subsystem or pathway that their identifiers have in BiGG, VMH, KEGG or MetaCyc, so a group may be only a fragment of its pathway.

reaction | equation | compartment | EC | gene rule | PMID
D-alanine-D-alanine dipeptidase | D-Alanyl-D-alanine + H2O → 2 D-Alanine | cytosol | 3.4.13.22 | WP_038369425.1 | -
L-alanyl-gamma-L-glutamate peptidase | L-alanine-L-glutamate + H2O → L-Alanine + L-Glutamate | cytosol | 3.4.13.18 | WP_028357198.1 | -
Murein D,D-endopeptidase (murein5px4p) (periplasm) | H2O + Two disacharide linked murein units, pentapeptide crosslinked tetrapeptide (A2pm->D-ala) (middle of chain) → Two linked disacharide pentapeptide and tetrapeptide murein units (uncrosslinked, middle of chain) | periplasm | - | WP_028358227.1 | -
Murein D,D-endopeptidase (murein4px4px4p) (periplasm) | H2O + Three disacharide linked murein units (tetrapeptide crosslinked tetrapeptide (A2pm->D-ala) & tetrapeptide corsslinked tetrapeptide (A2pm->D-ala)) (middle of chain) → Three disacharide linked murein units (tetrapeptide crosslinked tetrapeptide (A2pm->D-ala), one uncrosslinked tetrapaptide) (middle of chain) | periplasm | - | WP_028358227.1 | -
Murein lytic transglycosylase (murein4px4p4p) (periplasm) | Three disacharide linked murein units (tetrapeptide crosslinked tetrapeptide (A2pm->D-ala), one uncrosslinked tetrapaptide) (middle of chain) → N-Acetyl-D-glucosamine(anhydrous)N-Acetylmuramyl-tetrapeptide + Two disacharide linked murein units, tetrapeptide corsslinked tetrapeptide (A2pm->D-ala) (middle of chain) | periplasm | - | WP_028356860.1 or WP_028357600.1 or WP_038369635.1 or WP_084493501.1 | -
N-Acetyl-D-glucosamine(anhydrous)N-Acetylmuramyl-tetrapeptide amidase (periplasm) | N-Acetyl-D-glucosamine(anhydrous)N-Acetylmuramyl-tetrapeptide + H2O → L-alanine-D-glutamate-meso-2,6-diaminoheptanedioate-D-alanine + N-Acetyl-D-glucosamine(anhydrous)N-Acetylmuramic acid | periplasm | - | WP_038369135.1 | -
Tetrapeptide L,D-carboxypeptidase (periplasm) | L-alanine-D-glutamate-meso-2,6-diaminoheptanedioate-D-alanine + H2O → L-alanine-D-glutamate-meso-2,6-diaminoheptanedioate + D-Alanine | periplasm | - | - | -
Tripeptide (LalaDgluMdap) transport via ABC system (periplasm) | ATP [cytosol] + H2O [cytosol] + L-alanine-D-glutamate-meso-2,6-diaminoheptanedioate [periplasm] → L-alanine-D-glutamate-meso-2,6-diaminoheptanedioate [cytosol] + ADP [cytosol] + H+ [cytosol] + Phosphate [cytosol] | several | - | - | -
UDP-N-acetylmuramate:L-alanyl-gamma-D-glutamyl-meso-diaminopimelate ligase | L-alanine-D-glutamate-meso-2,6-diaminoheptanedioate + ATP + UDP-N-acetylmuramate → ADP + H+ + Phosphate + UDP-N-acetylmuramoyl-L-alanyl-D-gamma-glutamyl-meso-2,6-diaminopimelate | cytosol | - | WP_028357155.1 | -
GlcNAc-anhMurNAc transport in via proton symport (periplasm) | N-Acetyl-D-glucosamine(anhydrous)N-Acetylmuramic acid [periplasm] + H+ [periplasm] → N-Acetyl-D-glucosamine(anhydrous)N-Acetylmuramic acid [cytosol] + H+ [cytosol] | several | - | WP_084493513.1 | -
N-Acetyl-D-glucosamine(anhydrous)N-Acetylmuramyl beta -1,4-N-acetylglucosaminidase | N-Acetyl-D-glucosamine(anhydrous)N-Acetylmuramic acid + H2O → N-Acetyl-D-glucosamine + 1,6-anhydrous-N-Acetylmuramate | cytosol | - | WP_038369633.1 | -
N-acetylglucosamine kinase | N-Acetyl-D-glucosamine + ATP → N-Acetyl-D-glucosamine 6-phosphate + ADP + H+ | cytosol | 2.7.1.59 | - | -
1,6-anhydrous-N-Acetylmuramate kinase | 1,6-anhydrous-N-Acetylmuramate + ATP + H2O → N-acetylmuramate 6-phosphate + ADP + H+ | cytosol | - | WP_028357135.1 | -
GlcNAc-anhMurNAc tetrapeptide transport in via proton symport (periplasm) | N-Acetyl-D-glucosamine(anhydrous)N-Acetylmuramyl-tetrapeptide [periplasm] + H+ [periplasm] → N-Acetyl-D-glucosamine(anhydrous)N-Acetylmuramyl-tetrapeptide [cytosol] + H+ [cytosol] | several | - | WP_084493513.1 | -
N-Acetyl-D-glucosamine(anhydrous)N-Acetylmuramyl-tetrapeptide amidase | N-Acetyl-D-glucosamine(anhydrous)N-Acetylmuramyl-tetrapeptide + H2O → L-alanine-D-glutamate-meso-2,6-diaminoheptanedioate-D-alanine + N-Acetyl-D-glucosamine(anhydrous)N-Acetylmuramic acid | cytosol | - | WP_028357330.1 | -
Tetrapeptide L,D-carboxypeptidase | L-alanine-D-glutamate-meso-2,6-diaminoheptanedioate-D-alanine + H2O → L-alanine-D-glutamate-meso-2,6-diaminoheptanedioate + D-Alanine | cytosol | - | WP_038369775.1 | -
UDP-N-acetylmuramate:L-alanyl-gamma-D-glutamyl-meso-diaminopimelate-D-alanine ligase | L-alanine-D-glutamate-meso-2,6-diaminoheptanedioate-D-alanine + ATP + UDP-N-acetylmuramate → ADP + H+ + Phosphate + UDP-N-acetylmuramoyl-L-alanyl-D-gamma-glutamyl-meso-2,6-diaminopimelate-D-alanine | cytosol | - | WP_028357155.1 | -
UDP-N-acetylmuramoyl-L-alanyl-D-gamma-glutamyl-meso-2,6-diaminopimelate-D-alanine L,D-carboxypeptidase | H2O + UDP-N-acetylmuramoyl-L-alanyl-D-gamma-glutamyl-meso-2,6-diaminopimelate-D-alanine → D-Alanine + UDP-N-acetylmuramoyl-L-alanyl-D-gamma-glutamyl-meso-2,6-diaminopimelate | cytosol | - | WP_038369775.1 | -
N-Acetyl-D-glucosamine(anhydrous)N-Acetylmuramyl-tetrapeptide L,D-carboxypeptidase | N-Acetyl-D-glucosamine(anhydrous)N-Acetylmuramyl-tetrapeptide + H2O → D-Alanine + N-Acetyl-D-glucosamine(anhydrous)N-Acetylmuramyl-tripeptide | cytosol | - | WP_038369775.1 | -
N-Acetyl-D-glucosamine(anhydrous)N-Acetylmuramyl-tripeptide amidase | N-Acetyl-D-glucosamine(anhydrous)N-Acetylmuramyl-tripeptide + H2O → L-alanine-D-glutamate-meso-2,6-diaminoheptanedioate + N-Acetyl-D-glucosamine(anhydrous)N-Acetylmuramic acid | cytosol | - | WP_028357330.1 | -
N-Acetyl-D-glucosamine(anhydrous)N-Acetylmuramyl-tripeptide beta -1,4-N-acetylglucosaminidase | N-Acetyl-D-glucosamine(anhydrous)N-Acetylmuramyl-tripeptide + H2O → N-Acetyl-D-glucosamine + 1,6-anhydrous-N-Acetylmuramyl-tripeptide | cytosol | - | WP_038369633.1 | -
Anhydrous-N-Acetylmuramyl-tripeptide amidase | 1,6-anhydrous-N-Acetylmuramyl-tripeptide + H2O → L-alanine-D-glutamate-meso-2,6-diaminoheptanedioate + 1,6-anhydrous-N-Acetylmuramate | cytosol | - | WP_028357330.1 | -
N-Acetyl-D-glucosamine(anhydrous)N-Acetylmuramyl-tetrapeptide beta -1,4-N-acetylglucosaminidase | N-Acetyl-D-glucosamine(anhydrous)N-Acetylmuramyl-tetrapeptide + H2O → N-Acetyl-D-glucosamine + 1,6-anhydrous-N-Acetylmuramyl-tetrapeptide | cytosol | - | WP_038369633.1 | -
Anhydrous-N-Acetylmuramyl-tetrapeptide amidase | 1,6-anhydrous-N-Acetylmuramyl-tetrapeptide + H2O → L-alanine-D-glutamate-meso-2,6-diaminoheptanedioate-D-alanine + 1,6-anhydrous-N-Acetylmuramate | cytosol | - | WP_028357330.1 | -
Anhydrous-N-Acetylmuramyl-tetrapeptide L,D-carboxypeptidase | 1,6-anhydrous-N-Acetylmuramyl-tetrapeptide + H2O → D-Alanine + 1,6-anhydrous-N-Acetylmuramyl-tripeptide | cytosol | - | WP_038369775.1 | -
Murein D,D-endopeptidase (murein4px4p) (periplasm) | H2O + Two disacharide linked murein units, tetrapeptide corsslinked tetrapeptide (A2pm->D-ala) (middle of chain) → Two linked disacharide tetrapeptide murein units (uncrosslinked, middle of chain) | periplasm | - | WP_028358227.1 | -
Murein lytic transglycosylase (murein4p4p) (periplasm) | Two linked disacharide tetrapeptide murein units (uncrosslinked, middle of chain) → 2 N-Acetyl-D-glucosamine(anhydrous)N-Acetylmuramyl-tetrapeptide | periplasm | - | WP_028356860.1 or WP_028357600.1 or WP_038369635.1 or WP_084493501.1 | -
Murein L,D-endopeptidase (murein5px3p) (periplasm) | H2O + Two disacharide linked murein units, pentapeptide corsslinked tripeptide (A2pm->A2pm) (middle of chain) → Two linked disacharide pentapeptide and tripeptide murein units (uncrosslinked, middle of chain) | periplasm | - | WP_028357805.1 or WP_028358112.1 or WP_028358202.1 or WP_051532393.1 | -
Murein lytic transglycosylase (murein4p3p) (periplasm) | Two linked disacharide tetrapeptide and tripeptide murein units (uncrosslinked, middle of chain) → N-Acetyl-D-glucosamine(anhydrous)N-Acetylmuramyl-tripeptide + N-Acetyl-D-glucosamine(anhydrous)N-Acetylmuramyl-tetrapeptide | periplasm | - | WP_028356860.1 or WP_028357600.1 or WP_038369635.1 or WP_084493501.1 | -
N-Acetyl-D-glucosamine(anhydrous)N-Acetylmuramyl-tripeptide amidase (periplasm) | N-Acetyl-D-glucosamine(anhydrous)N-Acetylmuramyl-tripeptide + H2O → L-alanine-D-glutamate-meso-2,6-diaminoheptanedioate + N-Acetyl-D-glucosamine(anhydrous)N-Acetylmuramic acid | periplasm | - | WP_038369135.1 | -
GlcNAc-anhMurNAc tripeptide transport in via proton symport (periplasm) | N-Acetyl-D-glucosamine(anhydrous)N-Acetylmuramyl-tripeptide [periplasm] + H+ [periplasm] → N-Acetyl-D-glucosamine(anhydrous)N-Acetylmuramyl-tripeptide [cytosol] + H+ [cytosol] | several | - | WP_084493513.1 | -
Murein lytic transglycosylase (murein3p3p) (periplasm) | Two linked disacharide tripeptide murein units (uncrosslinked, middle of chain) → 2 N-Acetyl-D-glucosamine(anhydrous)N-Acetylmuramyl-tripeptide | periplasm | - | WP_028356860.1 or WP_028357600.1 or WP_038369635.1 or WP_084493501.1 | -

Genes: WP_038369775.1, WP_028357330.1, WP_038369135.1, WP_038369633.1, WP_084493513.1, WP_038369425.1, WP_028357135.1, WP_028357198.1, WP_028358227.1, WP_028357805.1, WP_028358112.1, WP_028358202.1, WP_051532393.1, WP_028356860.1, WP_028357600.1, WP_038369635.1, WP_084493501.1, WP_028357155.1